MapMan bin: Lipid metabolism > fatty acid biosynthesis > plastidial fatty acid synthase (ptFAS) system > termination of fatty acid chains > palmitoyl-ACP thioesterase (FATB)
Species: Davidia involucrata
Database: MapMan bin assignment (PLAZA 5.0)
Identifier: 5.1.4.7.2
Parent bin: Lipid metabolism > fatty acid biosynthesis > plastidial fatty acid synthase (ptFAS) system > termination of fatty acid chains

Genes assigned to this bin (4):
Dinv11191, Dinv41566, Dinv36596, Dinv23172
